A KEGG organism pathway
Organism: Aeromicrobium chenweiae (Prokaryotes > Bacteria > Actinomycetota > Aeromicrobium)
Genes are placed on KEGG's reference pathway by orthology. The organism may not use every step.

[Reaction sequence 1 (genes listed for only part of it)]
1. L-Glutamate => 4-Aminobutanoate. Reaction R00261. No gene is listed for this step.
2. 4-Aminobutanoate <=> Succinate semialdehyde. 4-Aminobutanoate + 2-Oxoglutarate <=> Succinate semialdehyde + L-Glutamate (R01648, EC 2.6.1.19). Catalysed by 4-aminobutyrate aminotransferase / (S)-3-amino-2-methylpropionate transaminase / 5-aminovalerate transaminase: gabT (C3E78_00820).
3. Succinate semialdehyde => Succinate. Succinate semialdehyde + NAD+ + H2O <=> Succinate + NADH + H+ (R00713, EC 1.2.1.16). Catalysed by succinate-semialdehyde dehydrogenase / glutarate-semialdehyde dehydrogenase: C3E78_00810, C3E78_00815. Alternatively: Succinate semialdehyde + NADP+ + H2O <=> Succinate + NADPH + H+ (R00714, EC 1.2.1.16, 1.2.1.79). Catalysed by succinate-semialdehyde dehydrogenase / glutarate-semialdehyde dehydrogenase: C3E78_00810, C3E78_00815.

[Further reactions]
* Acetyl-CoA <=> Acetoacetyl-CoA. 2 Acetyl-CoA <=> CoA + Acetoacetyl-CoA (R00238, EC 2.3.1.16, 2.3.1.9). Catalysed by acetyl-CoA C-acetyltransferase: C3E78_04205, C3E78_05175, C3E78_08105, C3E78_12355, C3E78_17680, C3E78_01225.
* (S)-3-Hydroxy-3-methylglutaryl-CoA => Acetoacetate + Acetyl-CoA. (S)-3-Hydroxy-3-methylglutaryl-CoA <=> Acetyl-CoA + Acetoacetate (R01360, EC 4.1.3.4). Catalysed by hydroxymethylglutaryl-CoA lyase: C3E78_00285.
* Acetoacetate <=> Acetoacetyl-CoA. Succinyl-CoA + Acetoacetate <=> Succinate + Acetoacetyl-CoA (R00410, EC 2.8.3.5). Catalysed by 3-oxoacid CoA-transferase subunit A: C3E78_03010; 3-oxoacid CoA-transferase subunit B: C3E78_03005.
* Acetoacetate => Acetoacetyl-CoA. ATP + Acetoacetate + CoA <=> AMP + Diphosphate + Acetoacetyl-CoA (R01357, EC 6.2.1.16). Catalysed by acetoacetyl-CoA synthetase: C3E78_01325.
* Succinate <=> Fumarate. Quinone + Succinate <=> Hydroquinone + Fumarate (R02164, EC 1.3.5.1). Catalysed by succinate dehydrogenase flavoprotein subunit: C3E78_14195; succinate dehydrogenase iron-sulfur subunit: C3E78_14190; succinate dehydrogenase cytochrome b subunit: C3E78_14200.
* Pyruvate => (S)-2-Acetolactate. (S)-2-Acetolactate + CO2 <=> 2 Pyruvate (R00226, EC 2.2.1.6). Catalysed by acetolactate synthase I/II/III large subunit: C3E78_11965; acetolactate synthase I/III small subunit: C3E78_11960.
* Butanal => Butanoyl-CoA. Butanal + CoA + NAD+ <=> Butanoyl-CoA + NADH + H+ (R01172, EC 1.2.1.10). Catalysed by acetaldehyde dehydrogenase: C3E78_16530.
* Crotonoyl-CoA <=> (S)-3-Hydroxybutanoyl-CoA. (S)-3-Hydroxybutanoyl-CoA <=> Crotonoyl-CoA + H2O (R03026, EC 4.2.1.150, 4.2.1.17). Catalysed by enoyl-CoA hydratase: C3E78_04505, C3E78_12300; short-chain-enoyl-CoA hydratase: C3E78_02885, C3E78_16550; 3-hydroxyacyl-CoA dehydrogenase / enoyl-CoA hydratase / 3-hydroxybutyryl-CoA epimerase: C3E78_17675.
* (S)-3-Hydroxybutanoyl-CoA <=> Acetoacetyl-CoA. (S)-3-Hydroxybutanoyl-CoA + NAD+ <=> Acetoacetyl-CoA + NADH + H+ (R01975, EC 1.1.1.35). Catalysed by 3-hydroxyacyl-CoA dehydrogenase / enoyl-CoA hydratase / 3-hydroxybutyryl-CoA epimerase: C3E78_17675.
* (S)-3-Hydroxybutanoyl-CoA <=> Acetoacetyl-CoA. (S)-3-Hydroxybutanoyl-CoA + NADP+ <=> Acetoacetyl-CoA + NADPH + H+ (R01976, EC 1.1.1.157). Catalysed by 3-hydroxybutyryl-CoA dehydrogenase: C3E78_09545, C3E78_12385, C3E78_16505.
* (S)-3-Hydroxybutanoyl-CoA <=> (R)-3-Hydroxybutanoyl-CoA (R03276, EC 5.1.2.3). Catalysed by 3-hydroxyacyl-CoA dehydrogenase / enoyl-CoA hydratase / 3-hydroxybutyryl-CoA epimerase: C3E78_17675.
* Crotonoyl-CoA => Butanoyl-CoA. Butanoyl-CoA + NADP+ <=> Crotonoyl-CoA + NADPH + H+ (R09738, EC 1.3.1.86). Catalysed by crotonyl-CoA reductase: ccrA (C3E78_12365).
* (R)-3-Hydroxybutanoyl-CoA <=> Poly-beta-hydroxybutyrate. n (R)-3-Hydroxybutanoyl-CoA <=> Poly-beta-hydroxybutyrate + n CoA (R04254, EC 2.3.1.304). Catalysed by poly[(R)-3-hydroxyalkanoate] polymerase subunit PhaC: C3E78_01825.
* Succinyl-CoA <=> Succinate. Succinyl-CoA + Acetate <=> Acetyl-CoA + Succinate (R10343, EC 2.8.3.18). Catalysed by succinyl-CoA:acetate CoA-transferase: C3E78_06600.

This pathway is Butanoate metabolism - Aeromicrobium chenweiae.
KEGG pathway aez00650
Class: Metabolism > Carbohydrate metabolism
